Pyridoxal 5'-phosphate salvage in Rugamonas brunnea

Class: Cofactor metabolism. Proteins placed by automatic annotation (unreviewed entries).

Sub-pathway: pyridoxal 5'-phosphate from pyridoxine 5'-phosphate
Step 1 of 1: pyridoxal 5'-phosphate synthase (EC 1.4.3.5). Genes: pdxH (H3H37_18410, A0A7W2EUY4)
  pyridoxine 5'-phosphate + O2 = pyridoxal 5'-phosphate + H2O2 [RHEA:15149]
  pyridoxamine 5'-phosphate + O2 + H2O = pyridoxal 5'-phosphate + H2O2 + NH4(+) [RHEA:15817]
